AGORA2 Providencia alcalifaciens Dmel2: Reactions with no subsystem
Organism: Providencia alcalifaciens Dmel2
1 reaction.

1. bio1
   0.0079397 10-Formyltetrahydrofolate + 0.0079397 2-Demethylmenaquinone 8 + 0.0079397 5-Methyltetrahydrofolate + 0.0079397 acyl carrier protein + 0.0018061 Peptidoglycan polymer (n subunits) + 0.0079397 Adenosylcobalamin + 0.26756 L-alanine + 0.0079397 S-Adenosyl-L-methionine + 0.1934 L-arginine + 0.14833 L-asparagine + 0.14833 L-aspartate + 41.2914 ATP + 0.0079397 calcium(2+) + 0.0079397 Chloride + 0.0085871 cardiolipin (tetraoctadecanoyl, n-C18:0) + 0.0085871 cardiolipin (14-methyl-hexadecanoyl, anteiso-C17) + 0.0085871 cardiolipin (15-methyl-hexadecanoyl, iso-C17) + 0.0079397 CoA + 0.0079397 Co2+ + 0.025039 core oligosaccharide lipid A + 0.026124 CTP + 0.0079397 Cu2+ + 0.056954 L-cysteine + 0.015534 dATP + 0.011341 dCTP + 0.011341 dGTP + DNA replication + 0.015534 dTTP + 0.0079397 FAD + 0.0079397 Fe2+ + 0.0079397 Fe3+ + 0.261 L-glutamine + 0.261 L-glutamate + 0.40933 Glycine + 0.0079397 Reduced glutathione + 0.042403 GTP + 41.257 H+ + 0.081948 L-histidine + 0.27043 L-isoleucine + 0.0079397 potassium + 0.02504 KDO(2)-lipid IV(A) with laurate + 0.34746 L-leucine + 0.3237 L-lysine + 0.1135 L-methionine + 0.0079397 magnesium + 0.0079397 Mn2+ + 0.0079397 Menaquinone 8 + 0.0079397 NAD+ + 0.0079397 NADP+ + 0.0085871 phosphatidylethanolamine (dioctadecanoyl, n-C18:0) + 0.0085871 Phosphatidylethanolamine (14-methyl-hexadecanoyl, anteiso-C17) + 0.0085871 Phosphatidylethanolamine (15-methyl-hexadecanoyl, iso-C17) + 0.0085871 Phosphatidylglycerol (dioctadecanoyl, n-C18:0) + 0.0085871 Phosphatidylglycerol (14-methyl-hexadecanoyl, anteiso-C17) + 0.0085871 Phosphatidylglycerol (15-methyl-hexadecanoyl, iso-C17) + 0.17619 L-phenylalanine + 0.0079397 Protoheme + 0.16103 L-proline + Protein biosynthesis + 0.0079397 Putrescine + 0.0079397 Pyridoxal 5-phosphate + 0.0079397 Ubiquinone-8 + 0.0079397 Riboflavin + RNA transcription + 0.21675 L-serine + 0.0079397 Siroheme + 0.0079397 sulfate + 0.0079397 Spermidine + 0.0079397 5,6,7,8-Tetrahydrofolate + 0.0079397 Thiamine diphosphate + 0.18684 L-threonine + 0.054496 L-tryptophan + 0.11104 L-tyrosine + 0.0018061 Undecaprenyl diphosphate + 0.028225 UTP + 0.30772 L-valine + 0.0079397 Zinc -> 0.0072242 Peptidoglycan polymer (n-1 subunits) + 41.257 ADP + 0.0079397 apoprotein + Produced biomass + 0.0079397 Cobinamide + 0.0079397 5,6-Dimethylbenzimidazole + 45.354 H2O + 41.2491 phosphate + 0.1849 Diphosphate  (cytoplasm)